Chitinophaga sp. 1310
=====================

Carbohydrate-active enzymes of this genome, by CAZy family (locus or protein name [GenBank protein]).
Taxonomy ID: 2725416
Lineage: cellular organisms; Bacteria; Pseudomonadati; FCB group; Bacteroidota/Chlorobiota group; Bacteroidota; Chitinophagia; Chitinophagales; Chitinophagaceae; Chitinophaga; unclassified Chitinophaga
Glycoside Hydrolases (GH) in 138 proteins; GlycosylTransferases (GT) in 71 proteins; Polysaccharide Lyases (PL) in 10 proteins; Carbohydrate Esterases (CE) in 13 proteins; Carbohydrate-Binding Modules (CBM) in 29 proteins

GH1
  HF329_19705 [QJB33423.1]
GH2
  HF329_07345 [QJB31125.1]
  HF329_03430 [QJB30403.1]
  HF329_04335 [QJB30567.1]
  HF329_29600 [QJB35234.1]
  HF329_14095 [QJB32395.1]
  HF329_18255 [QJB33153.1]
  HF329_21650 [QJB33779.1]
  HF329_18040 [QJB33115.1]
GH3
  HF329_01605 (BglX) [QJB30071.1]
  HF329_03035 [QJB36006.1]
  HF329_24875 [QJB34352.1]
GH5
  HF329_17110 [QJB36157.1]
GH5+CBM13
  HF329_11555 [QJB31927.1]
GH8+CBM32
  HF329_03315 [QJB30383.1]
GH9+CEnc
  HF329_10865 [QJB31794.1]
GH10
  HF329_11955 [QJB32002.1]
GH11
  HF329_12005 [QJB32010.1]
GH13
  HF329_07530 (TreY) (fragment) [QJB31160.1]
GH15
  HF329_08835 [QJB31398.1]
GH16
  HF329_07340 [QJB31124.1]
  HF329_00245 [QJB29821.1]
  HF329_04625 [QJB30621.1]
  HF329_15280 [QJB32608.1]
  HF329_30720 [QJB35447.1]
GH18
  HF329_03320 [QJB36009.1]
  HF329_14995 [QJB32558.1]
GH18+GH18+CBM5
  HF329_25905 [QJB34547.1]
GH19
  HF329_08985 [QJB31427.1]
GH20
  HF329_07205 [QJB31099.1]
  HF329_04115 [QJB30528.1]
  HF329_00465 [QJB29861.1]
  HF329_04240 [QJB30550.1]
  HF329_31620 [QJB35608.1]
  HF329_14635 [QJB32493.1]
  HF329_33015 [QJB35871.1]
  HF329_09690 [QJB31565.1]
  HF329_29790 [QJB36293.1]
  HF329_21735 [QJB36211.1]
  HF329_25880 [QJB34542.1]
GH23
  HF329_32810 [QJB35831.1]
  HF329_22340 [QJB33883.1]
GH25
  HF329_25115 [QJB34399.1]
GH26
  HF329_17085 [QJB36155.1]
GH27
  HF329_11470 [QJB36086.1]
  HF329_21160 [QJB33687.1]
GH28
  HF329_00160 (fragment) [QJB29804.1]
  HF329_17840 [QJB33076.1]
GH28+PL29
  HF329_29105 [QJB35145.1]
GH29
  HF329_04305 [QJB30563.1]
  HF329_03435 [QJB30404.1]
  HF329_01405 [QJB30035.1]
  HF329_07510 [QJB31156.1]
  HF329_19340 [QJB33351.1]
  HF329_21670 [QJB33782.1]
  HF329_29110 [QJB35146.1]
  HF329_21660 [QJB33781.1]
  HF329_11520 [QJB31921.1]
  HF329_11420 [QJB31902.1]
  HF329_31675 [QJB35617.1]
  HF329_21640 [QJB33777.1]
  HF329_29605 [QJB35235.1]
GH30
  HF329_07435 [QJB31141.1]
  HF329_15275 [QJB36132.1]
  HF329_11365 [QJB31891.1]
GH31
  HF329_02825 [QJB30289.1]
  HF329_13575 [QJB32299.1]
  HF329_25910 [QJB34548.1]
  HF329_11515 [QJB31920.1]
GH33
  HF329_09655 [QJB31558.1]
  HF329_09650 [QJB31557.1]
GH35
  HF329_02575 [QJB30245.1]
  HF329_07440 [QJB31142.1]
GH36
  HF329_21635 [QJB33776.1]
  HF329_25290 [QJB34432.1]
GH39
  HF329_11560 [QJB31928.1]
  HF329_04600 [QJB30616.1]
GH42
  HF329_11565 [QJB31929.1]
GH43
  HF329_06615 [QJB30991.1]
  HF329_09305 [QJB31489.1]
  HF329_17630 [QJB33038.1]
  HF329_18260 [QJB33154.1]
GH43+CBM91
  HF329_11005 [QJB31821.1]
GH43+CBM91+CBM6
  HF329_12000 [QJB36092.1]
GH43+CBM91+CBM6+GH43
  HF329_11960 [QJB32003.1]
GH51
  HF329_11490 [QJB31915.1]
  HF329_11550 [QJB31926.1]
GH63
  HF329_14090 [QJB32394.1]
GH73
  HF329_22860 [QJB33976.1]
GH73+CBM50+CBM50
  HF329_30280 [QJB35362.1]
GH74+CBM88
  HF329_14940 [QJB32550.1]
GH76
  HF329_05260 [QJB30738.1]
  HF329_05255 [QJB30737.1]
GH78
  HF329_03135 [QJB36008.1]
GH88
  HF329_08395 [QJB31321.1]
  HF329_15610 [QJB32669.1]
  HF329_30620 [QJB35427.1]
GH92
  HF329_28395 [QJB35014.1]
  HF329_26320 [QJB34622.1]
  HF329_27215 [QJB34790.1]
  HF329_28390 [QJB35013.1]
GH95
  HF329_21645 [QJB33778.1]
  HF329_17915 [QJB33091.1]
  HF329_11425 [QJB31903.1]
GH97
  HF329_04380 [QJB30576.1]
GH105
  HF329_19955 [QJB33470.1]
  HF329_12030 [QJB32015.1]
  HF329_30605 [QJB35424.1]
GH106
  HF329_33010 [QJB35870.1]
GH109
  HF329_05855 [QJB30850.1]
  HF329_31670 [QJB35616.1]
GH110
  HF329_17045 [QJB32932.1]
GH116
  HF329_18505 [QJB33198.1]
GH123
  HF329_29880 [QJB35287.1]
GH125
  HF329_23700 [QJB34127.1]
GH127
  HF329_04400 [QJB36025.1]
GH130
  HF329_17080 [QJB32939.1]
  HF329_13865 [QJB32355.1]
GH136
  HF329_12015 [QJB32012.1]
GH136+CBM96
  HF329_07350 [QJB31126.1]
GH144
  HF329_17625 [QJB33037.1]
GH154
  HF329_30625 [QJB35428.1]
GH158
  HF329_11830 [QJB36088.1]
GH163
  HF329_09060 [QJB31441.1]
GH171
  HF329_13530 [QJB32290.1]
  HF329_18840 [QJB33259.1]
  HF329_10345 [QJB31690.1]
GH172
  HF329_03540 [QJB30424.1]
GH177
  HF329_25015 [QJB34379.1]
GH191
  HF329_31010 [QJB35498.1]
GHnc
  HF329_03185 [QJB30357.1]
  HF329_29405 [QJB35198.1]
GT1
  HF329_16670 [QJB32862.1]
GT2
  HF329_06955 [QJB31051.1]
  HF329_01650 [QJB30080.1]
  HF329_04425 [QJB30581.1]
  HF329_03080 [QJB30337.1]
  HF329_06950 [QJB31050.1]
  HF329_02900 [QJB30303.1]
  HF329_00030 [QJB29778.1]
  HF329_23565 [QJB34103.1]
  HF329_13740 [QJB32330.1]
  HF329_18955 [QJB33279.1]
  HF329_09050 [QJB36076.1]
  HF329_26610 [QJB34676.1]
  HF329_18710 [QJB33235.1]
  HF329_20905 [QJB33642.1]
  HF329_23550 [QJB34100.1]
  HF329_23860 [QJB34158.1]
  HF329_19540 [QJB33390.1]
  HF329_03075 [QJB36007.1]
  HF329_09045 [QJB31439.1]
  HF329_16515 [QJB32832.1]
  HF329_17070 [QJB32937.1]
  HF329_10315 [QJB31685.1]
  HF329_23230 [QJB34042.1]
GT2+GH26
  HF329_11835 [QJB31981.1]
GT4
  HF329_00880 [QJB29937.1]
  HF329_04430 [QJB30582.1]
  HF329_01625 [QJB30075.1]
  HF329_04435 [QJB30583.1]
  HF329_04460 [QJB30588.1]
  HF329_04410 [QJB30578.1]
  HF329_04450 [QJB30586.1]
  HF329_01620 [QJB30074.1]
  HF329_06965 [QJB31053.1]
  HF329_02895 [QJB30302.1]
  HF329_23575 [QJB34105.1]
  HF329_23005 (BshA) [QJB34002.1]
  HF329_13860 [QJB32354.1]
  HF329_17965 [QJB33101.1]
  HF329_24155 [QJB34215.1]
  HF329_13965 [QJB32373.1]
  HF329_13975 [QJB32375.1]
  HF329_23555 [QJB34101.1]
  HF329_13985 [QJB32377.1]
  HF329_13995 [QJB32379.1]
  HF329_23845 [QJB34155.1]
GT5
  HF329_06870 (fragment) [QJB31035.1]
  HF329_13875 [QJB32357.1]
GT9
  HF329_01640 [QJB30078.1]
  HF329_01645 [QJB30079.1]
  HF329_20255 (fragment) [QJB36199.1]
GT14
  HF329_06975 [QJB31055.1]
GT19
  HF329_29590 (LpxB) [QJB35232.1]
GT20
  HF329_08830 [QJB31397.1]
GT28
  HF329_29905 (MurG) [QJB35292.1]
GT30
  HF329_21540 [QJB33757.1]
GT51
  HF329_28335 (PbpC) [QJB35003.1]
  HF329_31370 [QJB35563.1]
  HF329_25455 (MtgA) [QJB34461.1]
GT81
  HF329_27235 [QJB34794.1]
GT119
  HF329_28210 [QJB34981.1]
  HF329_29910 [QJB35293.1]
GTnc
  HF329_06905 [QJB31042.1]
  HF329_06990 [QJB31058.1]
  HF329_25490 [QJB34468.1]
  HF329_13755 [QJB32333.1]
  HF329_10310 [QJB31684.1]
  HF329_23605 (PseG) [QJB34111.1]
  HF329_09865 [QJB31599.1]
  HF329_17530 [QJB33019.1]
  HF329_30220 [QJB35352.1]
PL6+CBM32
  HF329_18120 [QJB33130.1]
PL8
  HF329_09485 [QJB31525.1]
PL8+CBM96
  HF329_15635 [QJB32672.1]
PL12
  HF329_08420 [QJB31326.1]
PL15
  HF329_08405 [QJB31323.1]
PL21
  HF329_21215 [QJB33697.1]
PL33
  HF329_30595 [QJB35422.1]
PL38
  HF329_21630 [QJB33775.1]
CE2
  HF329_18140 [QJB33133.1]
CE4
  HF329_27965 [QJB34934.1]
  HF329_19560 [QJB33394.1]
CE6
  HF329_09510 [QJB31530.1]
CE9
  HF329_03255 (NagA) [QJB30371.1]
  HF329_10870 (NagA) [QJB31795.1]
  HF329_23920 (NagA) [QJB34170.1]
CE11
  HF329_22585 [QJB36220.1]
CE12
  HF329_30815 [QJB35466.1]
CE14
  HF329_02755 (Bshb1) [QJB30276.1]
CE20
  HF329_14945 [QJB32551.1]
  HF329_32555 [QJB35781.1]
CBM5+CBM5+GH19
  HF329_10055 [QJB36081.1]
CBM6
  HF329_01350 (fragment) [QJB30025.1]
  HF329_05275 [QJB30741.1]
CBM13
  HF329_09850 [QJB31596.1]
CBM20+CBM20+GH77
  HF329_32730 [QJB35815.1]
CBM32
  HF329_09355 [QJB31499.1]
CBM48+GH13
  HF329_07525 [QJB31159.1]
CBM50
  HF329_24245 [QJB34231.1]
CBM96+CBM32
  HF329_29120 [QJB35148.1]
CBM102
  HF329_30730 [QJB35449.1]
CBM102+GH16+CBM6+CBM6
  HF329_11340 [QJB31887.1]
CBM103
  HF329_30725 [QJB35448.1]
CBM109+CBM109+CBM109+PL1
  HF329_30830 [QJB35468.1]
CBMnc+GH78
  HF329_05905 [QJB30859.1]